UMP biosynthesis via de novo pathway in Pseudidiomarina marina

Class: Pyrimidine metabolism. Proteins placed by automatic annotation (unreviewed entries).

Sub-pathway: (S)-dihydroorotate from bicarbonate
Step 1 of 3: carbamoyl-phosphate synthase (glutamine-hydrolyzing) (EC 6.3.5.5); glutaminase (EC 3.5.1.2). Genes: carA (CWI76_04655, A0A432YKQ1)
  hydrogencarbonate + L-glutamine + 2 ATP + H2O = carbamoyl phosphate + L-glutamate + 2 ADP + phosphate + 2 H(+) [RHEA:18633]
  L-glutamine + H2O = L-glutamate + NH4(+) [RHEA:15889]
Step 1 of 3: carbamoyl-phosphate synthase (glutamine-hydrolyzing) (EC 6.3.5.5); carbamoyl-phosphate synthase (ammonia) (EC 6.3.4.16). Genes: carB (CWI76_04650, A0A432YKR2)
  hydrogencarbonate + L-glutamine + 2 ATP + H2O = carbamoyl phosphate + L-glutamate + 2 ADP + phosphate + 2 H(+) [RHEA:18633]
  hydrogencarbonate + NH4(+) + 2 ATP = carbamoyl phosphate + 2 ADP + phosphate + 2 H(+) [RHEA:18029]
Step 2 of 3: aspartate carbamoyltransferase (EC 2.1.3.2). Genes: CWI76_10815 (A0A432YD81)
  carbamoyl phosphate + L-aspartate = N-carbamoyl-L-aspartate + phosphate + H(+) [RHEA:20013]
Step 3 of 3: dihydroorotase (EC 3.5.2.3). Genes: pyrC (CWI76_06800, A0A432YFW9)
  (S)-dihydroorotate + H2O = N-carbamoyl-L-aspartate + H(+) [RHEA:24296]

Sub-pathway: orotate from (S)-dihydroorotate (quinone route)
Step 1 of 1: dihydroorotate dehydrogenase (quinone) (EC 1.3.5.2). Genes: pyrD (CWI76_02695, A0A432YJN1)
  (S)-dihydroorotate + a quinone = orotate + a quinol [RHEA:30187]

Sub-pathway: UMP from orotate
Step 1 of 2: orotate phosphoribosyltransferase (EC 2.4.2.10). Genes: pyrE (CWI76_09205, A0A432YDY2)
  orotidine 5'-phosphate + diphosphate = orotate + 5-phospho-alpha-D-ribose 1-diphosphate [RHEA:10380]
Step 2 of 2: orotidine-5'-phosphate decarboxylase (EC 4.1.1.23). Genes: pyrF (CWI76_02250, A0A432YJH8)
  orotidine 5'-phosphate + H(+) = UMP + CO2 [RHEA:11596]

Not placed at a step:
Other members. Genes: CWI76_01145 (A0A432YJ17)
